Organism: Streptantibioticus cattleyicolor NRRL 8057 DSM 46488, genome GCF_000237305.1 (Actinomycetota); 2 of 18 orthologous groups of one pathway present.

- VirB4, Type IV secretion system ATPase VirB4 (COG3451): SCAT_RS20280 (WP_014143332.1, 461 aa), SCAT_RS21085 (WP_014143502.1, 490 aa), SCAT_RS21095 (WP_014627990.1, 501 aa)
- VirD4, Type IV secretion/DNA transfer system ATPase VirD4/TraG/TraD (COG3505): SCAT_RS20285 (WP_014143333.1, 514 aa), SCAT_RS21130 (WP_014143513.1, 593 aa), SCAT_RS29340 (WP_014145185.1, 729 aa)
Not found in this genome: VirB1 (COG6031), VirB2 (COG3838), VirB3 (COG3702), VirB5 (COG6032), VirB6 (COG3704), VirB7 (COG6033), VirB8 (COG3736), VirB9 (COG3504), VirB10 (COG2948), VirB11 (COG0630), VirD2 (COG3843), VirJ (COG3946), TraF (COG4959), TrbD (COG5268), TrbF (COG3701), TrbL (COG3846)

Pathway or system: Type IV secretion system.
